Organism: Pseudaquabacterium pictum. Proteins placed by automatic annotation (unreviewed entries).

Sub-pathway: 5-oxo-4,5-dihydro-2-furylacetate from catechol
Step 1 of 3: catechol 1,2-dioxygenase (EC 1.13.11.1). Genes: catA (AQPW35_18740, A0A480AN26)
  catechol + O2 = cis,cis-muconate + 2 H(+) [RHEA:23852]
Step 3 of 3: muconolactone Delta-isomerase (EC 5.3.3.4). Genes: catC (AQPW35_18730, A0A480ARW7)
  (S)-muconolactone = (4,5-dihydro-5-oxofuran-2-yl)-acetate [RHEA:12348]

Pathway: beta-ketoadipate pathway (aromatic compound metabolism) in Pseudaquabacterium pictum.
